# Sulfur metabolism - Microbacterium oxydans
KEGG pathway moy00920
Organism: Microbacterium oxydans (Prokaryotes > Bacteria > Actinomycetota > Microbacterium)
Projected from a reference pathway through KEGG orthologs, so not all of it need apply to this organism.
Class: Metabolism > Energy metabolism

[Cysteine biosynthesis, serine => cysteine (module M00021, complete in this genome)]
1) L-Serine => O-Acetyl-L-serine. L-Serine + Acetyl-CoA <=> O-Acetyl-L-serine + CoA (R00586, EC 2.3.1.30). Catalysed by serine O-acetyltransferase: cysE (CVS54_02241).
2) O-Acetyl-L-serine + Hydrogen sulfide => L-Cysteine. O-Acetyl-L-serine + Hydrogen sulfide <=> L-Cysteine + Acetate (R00897, EC 2.5.1.47). Catalysed by cysteine synthase: cysK1 (CVS54_02240).

[Further reactions]
* O-Succinyl-L-homoserine + Hydrogen sulfide => Succinate + L-Homocysteine. O-Succinyl-L-homoserine + Hydrogen sulfide <=> L-Homocysteine + Succinate (R01288, EC 2.5.1.48). Catalysed by cystathionine gamma-synthase: metB (CVS54_02912).
* Thiosulfate => Sulfite. Thiosulfate + Cyanide ion <=> Sulfite + Thiocyanate (R01931, EC 2.8.1.1). Catalysed by thiosulfate/3-mercaptopyruvate sulfurtransferase: sseA (CVS54_01798), sseB (CVS54_03606).
* L-Homoserine => O-Succinyl-L-homoserine. Succinyl-CoA + L-Homoserine <=> CoA + O-Succinyl-L-homoserine (R01777, EC 2.3.1.46). Catalysed by homoserine O-acetyltransferase/O-succinyltransferase: metX (CVS54_02299).
* Alkanesulfonate => Sulfite. Alkanesulfonate + Reduced FMN + Oxygen <=> Aldehyde + FMN + Sulfite + H2O (R07210, EC 1.14.14.5). Catalysed by FMN reductase: msuE_1 (CVS54_02157), msuE_2 (CVS54_02670).
* Methanesulfonic acid => Sulfite. Methanesulfonic acid + Reduced FMN + Oxygen <=> FMN + Sulfite + H2O + Formaldehyde (R10206, EC 1.14.14.34, 1.14.14.5). Catalysed by FMN reductase: msuE_1, msuE_2.

[Other genes on the map]
* ssuA_2 (CVS54_01529): Putative aliphatic sulfonates-binding protein [K15553]
* ssuC_3 (CVS54_01530): Putative aliphatic sulfonates transport permease protein SsuC [K15554]
* cmpD_2 (CVS54_01528): Bicarbonate transport ATP-binding protein CmpD [K15555; EC 7.6.2.14]

[Modules complete in this genome]
* Cysteine biosynthesis, serine => cysteine (M00021)
